Glutathione biosynthesis in Catenisphaera adipataccumulans

Class: Sulfur metabolism. Proteins placed by automatic annotation (unreviewed entries).

Sub-pathway: glutathione from L-cysteine and L-glutamate
Step 1 of 2: glutamate--cysteine ligase (EC 6.3.2.2). Genes: HNQ47_000348 (A0A7W8CYL8)
  L-cysteine + L-glutamate + ATP = gamma-L-glutamyl-L-cysteine + ADP + phosphate + H(+) [RHEA:13285]
